L-homocysteine biosynthesis in Saezia sanguinis

Class: Amino-acid biosynthesis. Proteins placed by automatic annotation (unreviewed entries).

Sub-pathway: L-homocysteine from S-adenosyl-L-homocysteine
Step 1 of 1: adenosylhomocysteinase (EC 3.13.2.1). Genes: ahcY (CUZ56_02439, A0A433SBH2)
  S-adenosyl-L-homocysteine + H2O = L-homocysteine + adenosine [RHEA:21708]
